Transport, Inner Membrane in Candidatus Methylopumilus planktonicus
Subsystem of KBase model GCF_000981505.1, a genome-scale metabolic model of Candidatus Methylopumilus planktonicus. It holds 15 reactions and 3 genes.
The model file names no subsystems; reactions are grouped by the subsystem or pathway that their identifiers have in BiGG, VMH, KEGG or MetaCyc, so a group may be only a fragment of its pathway.

1. Cob(1)alamin transport via ABC system (rxn10147_c0), EC 3.6.3.33
   H2O [cytosol] + ATP [cytosol] + Cbl [extracellular space] → ADP [cytosol] + Phosphate [cytosol] + H+ [cytosol] + Cbl [cytosol]
   Genes: BN1208_RS00490

2. D-glucosamine transport via PEP:Pyr PTS (rxn05569_c0)
   Phosphoenolpyruvate [cytosol] + GLUM [extracellular space] ⇌ Pyruvate [cytosol] + D-Glucosamine phosphate [cytosol]
   Genes: BN1208_RS00610

3. D-fructose transport via PEP:Pyr PTS (rxn05560_c0)
   Phosphoenolpyruvate [cytosol] + D-Fructose [extracellular space] ⇌ Pyruvate [cytosol] + D-fructose-1-phosphate [cytosol]
   Genes: BN1208_RS00610

4. mannitol transport via PEP:Pyr PTS (rxn05617_c0)
   Phosphoenolpyruvate [cytosol] + D-Mannitol [extracellular space] ⇌ Pyruvate [cytosol] + D-mannitol-1-phosphate [cytosol]
   Genes: BN1208_RS00610

5. maltose transport via PEP:Pyr PTS (rxn05607_c0)
   Phosphoenolpyruvate [cytosol] + Maltose [extracellular space] ⇌ Pyruvate [cytosol] + maltose-6-phosphate [cytosol]
   Genes: BN1208_RS00610

6. sucrose transport via PEP:Pyr PTS (rxn05655_c0)
   Phosphoenolpyruvate [cytosol] + Sucrose [extracellular space] ⇌ Pyruvate [cytosol] + 6-Phosphosucrose [cytosol]
   Genes: BN1208_RS00610

7. Galactitol transport via PEP:Pyr PTS (rxn05567_c0)
   Phosphoenolpyruvate [cytosol] + Dulcose [extracellular space] ⇌ Pyruvate [cytosol] + Galactitol 1-phosphate [cytosol]
   Genes: BN1208_RS00610

8. N-Acetyl-D-glucosamine transport via PEP:Pyr PTS (rxn05485_c0)
   Phosphoenolpyruvate [cytosol] + N-Acetyl-D-glucosamine [extracellular space] ⇌ Pyruvate [cytosol] + N-Acetyl-D-glucosamine 6-phosphate [cytosol]
   Genes: BN1208_RS00610

9. arbutin transport via PEP:Pyr PTS (rxn05501_c0)
   Phosphoenolpyruvate [cytosol] + Ursin [extracellular space] ⇌ Pyruvate [cytosol] + Arbutin-6P [cytosol]
   Genes: BN1208_RS00610

10. D-sorbitol transport via PEP:Pyr PTS (rxn10184_c0)
   Phosphoenolpyruvate [cytosol] + Sorbitol [extracellular space] ⇌ Pyruvate [cytosol] + Sorbitol 6-phosphate [cytosol]
   Genes: BN1208_RS00610

11. D-mannose transport via PEP:Pyr PTS (rxn05610_c0)
   Phosphoenolpyruvate [cytosol] + D-Mannose [extracellular space] ⇌ Pyruvate [cytosol] + D-mannose-6-phosphate [cytosol]
   Genes: BN1208_RS00610

12. D-glucose transport via PEP:Pyr PTS (rxn05226_c0)
   D-Glucose [extracellular space] + Phosphoenolpyruvate [cytosol] ⇌ Pyruvate [cytosol] + D-glucose-6-phosphate [cytosol]
   Genes: BN1208_RS00610

13. trehalose transport via PEP:Pyr PTS (rxn02005_c0)
   Phosphoenolpyruvate [cytosol] + TRHL [extracellular space] ⇌ Pyruvate [cytosol] + Trehalose 6-phosphate [cytosol]
   Genes: BN1208_RS00610

14. ATP phosphohydrolase (polar-amino-acid-importing) (rxn05155_c0), EC 3.6.3.21, 7.4.2.1
   H2O [cytosol] + ATP [cytosol] + L-Glutamine [extracellular space] → ADP [cytosol] + Phosphate [cytosol] + L-Glutamine [cytosol] + H+ [cytosol]
   Genes: BN1208_RS00145

15. manganese transport in via proton symport (rxn05618_c0), EC 2.A.55.-.-
   Mn2+ [extracellular space] + H+ [extracellular space] → Mn2+ [cytosol] + H+ [cytosol]